Peptide metabolism in Macaca mulatta
Subsystem of 9544 (GEMsforTrophicLevels), a genome-scale metabolic model of Macaca mulatta. It holds 242 reactions.

reaction | equation | compartment | EC | gene rule | PMID
Metabolism (Formation/Degradation) of AlaArgCys | 2 H2O + Alanyl-Arginyl-Cysteine ⇌ alanine + arginine + cysteine | cytosol | - | - | -
Metabolism (Formation/Degradation) of AlaArgGly | 2 H2O + Alanyl-Arginyl-Glycine ⇌ alanine + arginine + glycine | cytosol | - | - | -
Metabolism (Formation/Degradation) of AlaAsnLeu | 2 H2O + Alanyl-Asparaginyl-Leucine ⇌ alanine + asparagine + leucine | cytosol | - | - | -
Metabolism (Formation/Degradation) of AlaGlyLys | 2 H2O + Alanyl-Glycyl-Lysine ⇌ alanine + glycine + lysine | cytosol | - | - | -
Metabolism (Formation/Degradation) of AlaHisAla | 2 H2O + Alanyl-Histidyl-Alanine ⇌ 2 alanine + histidine | cytosol | - | - | -
Metabolism (Formation/Degradation) of AlaLysThr | 2 H2O + Alanyl-Lysine-Threonine ⇌ alanine + lysine + threonine | cytosol | - | - | -
Metabolism (Formation/Degradation) of ArgAlaPhe | 2 H2O + Arginyl-Alanine-Phenylalanine ⇌ alanine + arginine + phenylalanine | cytosol | - | - | -
Metabolism (Formation/Degradation) of ArgAlaThr | 2 H2O + Arginyl-Alanyl-Threonine ⇌ alanine + arginine + threonine | cytosol | - | - | -
Metabolism (Formation/Degradation) of AspAlaArg | 2 H2O + Asparaginyl-Alanyl-Arginine ⇌ alanine + arginine + aspartate | cytosol | - | - | -
Metabolism (Formation/Degradation) of GluTrpAla | 2 H2O + Glutamyl-Tryptophanyl-Alanine ⇌ alanine + glutamate + tryptophan | cytosol | - | - | -
Metabolism (Formation/Degradation) of HisGlnAla | 2 H2O + Histidyl-Glutaminyl-Alanine ⇌ alanine + glutamine + histidine | cytosol | - | - | -
Metabolism (Formation/Degradation) of HisLysAla | 2 H2O + Histidyl-Lysyl-Alanine ⇌ alanine + histidine + lysine | cytosol | - | - | -
Metabolism (Formation/Degradation) of LeuAlaArg | 2 H2O + Leucyl-Alanyl-Arginine ⇌ alanine + arginine + leucine | cytosol | - | - | -
Metabolism (Formation/Degradation) of PheLysAla | 2 H2O + Phenylalanyl-Lysyl-Alanine ⇌ alanine + lysine + phenylalanine | cytosol | - | - | -
Metabolism (Formation/Degradation) of SerArgAla | 2 H2O + Seryl-Arginyl-Alanine ⇌ alanine + arginine + serine | cytosol | - | - | -
Metabolism (Formation/Degradation) of TrpAlaPro | 2 H2O + Tryptophanyl-Alanyl-Proline ⇌ alanine + proline + tryptophan | cytosol | - | - | -
Metabolism (Formation/Degradation) of TrpArgAla | 2 H2O + Tryptophanyl-Arginyl-Alanine ⇌ alanine + arginine + tryptophan | cytosol | - | - | -
Metabolism (Formation/Degradation) of TyrAla | H2O + Tyrosyl-Alanine ⇌ alanine + tyrosine | cytosol | - | - | -
Metabolism (Formation/Degradation) of TyrAlaPhe | 2 H2O + Tyrosyl-Alaninyl-Phenylalanine ⇌ alanine + phenylalanine + tyrosine | cytosol | - | - | -
Metabolism (Formation/Degradation) of ArgLeuPhe | 2 H2O + Arginyl-Leucyl-Phenylalanine ⇌ arginine + leucine + phenylalanine | cytosol | - | - | -
Metabolism (Formation/Degradation) of ArgAlaAla | arginine + D-alanyl-D-alanine ⇌ H2O + Arginyl-Alanyl-Alanine | cytosol | - | - | -
Metabolism (Formation/Degradation) of ArgArg | H2O + Arginyl-Arginine ⇌ 2 arginine | cytosol | - | - | -
Metabolism (Formation/Degradation) of ArgArgLys | 2 H2O + Arginyl-Arginyl-Lysine ⇌ 2 arginine + lysine | cytosol | - | - | -
Metabolism (Formation/Degradation) of ArgArgMet | 2 H2O + Arginyl-Arginyl-Metheonine ⇌ 2 arginine + methionine | cytosol | - | - | -
Metabolism (Formation/Degradation) of ArgCysGly | 2 H2O + Arginyl-Cystinyl-Glycine ⇌ arginine + cysteine + glycine | cytosol | - | - | -
Metabolism (Formation/Degradation) of ArgCysSer | 2 H2O + Arginyl-Cystinyl-Serine ⇌ arginine + cysteine + serine | cytosol | - | - | -
Metabolism (Formation/Degradation) of ArgGluGlu | 2 H2O + Arginyl-Glutamyl-Glutamate ⇌ arginine + 2 glutamate | cytosol | - | - | -
Metabolism (Formation/Degradation) of ArgGluPro | 2 H2O + Arginyl-Glutamyl-Proline ⇌ arginine + glutamate + proline | cytosol | - | - | -
Metabolism (Formation/Degradation) of ArgGlyGly | arginine + Glycyl-Glycine ⇌ H2O + Arginyl-Glycyl-Glycine | cytosol | - | - | -
Metabolism (Formation/Degradation) of ArgHisThr | 2 H2O + Arginyl-Histidyl-Threonine ⇌ arginine + histidine + threonine | cytosol | - | - | -
Metabolism (Formation/Degradation) of ArgLysAsp | 2 H2O + Arginyl-Lysyl-Aspartate ⇌ arginine + aspartate + lysine | cytosol | - | - | -
Metabolism (Formation/Degradation) of ArgPheArg | 2 H2O + Arginyl-Phenylalanine-Arginine ⇌ 2 arginine + phenylalanine | cytosol | - | - | -
Metabolism (Formation/Degradation) of ArgProMet | 2 H2O + Arginyl-Prolyl-Methionine ⇌ arginine + methionine + proline | cytosol | - | - | -
Metabolism (Formation/Degradation) of ArgProThr | 2 H2O + Arginyl-Prolyl-Threonine ⇌ arginine + proline + threonine | cytosol | - | - | -
Metabolism (Formation/Degradation) of ArgSerSer | 2 H2O + Arginyl-Seryl-Serine ⇌ arginine + 2 serine | cytosol | - | - | -
Metabolism (Formation/Degradation) of ArgtyrVal | 2 H2O + Argtyrval ⇌ arginine + tyrosine + valine | cytosol | - | - | -
Metabolism (Formation/Degradation) of ArgValCys | 2 H2O + Arginyl-Valyl-Cysteine ⇌ arginine + cysteine + valine | cytosol | - | - | -
Metabolism (Formation/Degradation) of ArgValTrp | 2 H2O + Arginyl-Valyl-Tryptophan ⇌ arginine + tryptophan + valine | cytosol | - | - | -
Metabolism (Formation/Degradation) of AsnAsnArg | 2 H2O + Asparaginyl-Asparaginyl-Arginine ⇌ arginine + 2 asparagine | cytosol | - | - | -
Metabolism (Formation/Degradation) of GluArgLeu | 2 H2O + Glutaminyl-Arginyl-Leucine ⇌ arginine + glutamate + leucine | cytosol | - | - | -
Metabolism (Formation/Degradation) of HisArgCys | 2 H2O + Histidyl-Arginyl-Cysteine ⇌ arginine + cysteine + histidine | cytosol | - | - | -
Metabolism (Formation/Degradation) of HisArgSer | 2 H2O + Histidyl-Arginyl-Serine ⇌ arginine + histidine + serine | cytosol | - | - | -
Metabolism (Formation/Degradation) of HisPheArg | 2 H2O + Histidyl-Phenylalanyl-Arginine ⇌ arginine + histidine + phenylalanine | cytosol | - | - | -
Metabolism (Formation/Degradation) of IleArgIle | 2 H2O + Isoleucyl-Arginyl-Isoleucine ⇌ arginine + 2 isoleucine | cytosol | - | - | -
Metabolism (Formation/Degradation) of IleGlyArg | 2 H2O + Isolecyl-Glycyl-Arginine ⇌ arginine + glycine + isoleucine | cytosol | - | - | -
Metabolism (Formation/Degradation) of IleSerArg | 2 H2O + Isolecyl-Seryl-Arginine ⇌ arginine + isoleucine + serine | cytosol | - | - | -
Metabolism (Formation/Degradation) of LeuProArg | 2 H2O + Leucyl-Prolyl-Arginine ⇌ arginine + leucine + proline | cytosol | - | - | -
Metabolism (Formation/Degradation) of LeuTrpArg | 2 H2O + Leucyl-Tryptophanyl-Arginine ⇌ arginine + leucine + tryptophan | cytosol | - | - | -
Metabolism (Formation/Degradation) of LysArgLeu | H+ + 2 H2O + Lysyl-Arginyl-Leucine ⇌ arginine + leucine + lysine | cytosol | - | - | -
Metabolism (Formation/Degradation) of LysTrpArg | 2 H2O + Lysyl-Tryptophanyl-Arginine ⇌ arginine + lysine + tryptophan | cytosol | - | - | -
Metabolism (Formation/Degradation) of MetArgLeu | 2 H2O + Methionyl-Arginyl-Leucine ⇌ arginine + leucine + methionine | cytosol | - | - | -
Metabolism (Formation/Degradation) of MetGlyArg | 2 H2O + Methionyl-Glycyl-Arginine ⇌ arginine + glycine + methionine | cytosol | - | - | -
Metabolism (Formation/Degradation) of MetPheArg | 2 H2O + Methionyl-Phenylalanyl-Arginine ⇌ arginine + methionine + phenylalanine | cytosol | - | - | -
Metabolism (Formation/Degradation) of PheProArg | 2 H2O + Phenylalanyl-Prolyl-Arginine ⇌ arginine + phenylalanine + proline | cytosol | - | - | -
Metabolism (Formation/Degradation) of ProArgAsp | 2 H2O + Prolyl-Arginyl-Aspartate ⇌ arginine + aspartate + proline | cytosol | - | - | -
Metabolism (Formation/Degradation) of ProArgCys | 2 H2O + Prolyl-Arginyl-Cysteine ⇌ arginine + cysteine + proline | cytosol | - | - | -
Metabolism (Formation/Degradation) of ProLeuArg | 2 H2O + Prolyl-Leucyl-Arginine ⇌ arginine + leucine + proline | cytosol | - | - | -
Metabolism (Formation/Degradation) of ProProArg | 2 H2O + Prolyl-Prolyl-Arginine ⇌ arginine + 2 proline | cytosol | - | - | -
Metabolism (Formation/Degradation) of SerArgTrp | 2 H2O + Seryl-Arginyl-Tryptophan ⇌ arginine + serine + tryptophan | cytosol | - | - | -
Metabolism (Formation/Degradation) of SerCysArg | 2 H2O + Seryl-Cysteinyl-Arginine ⇌ arginine + cysteine + serine | cytosol | - | - | -
Metabolism (Formation/Degradation) of ThrArgtyr | 2 H2O + Threonyl-Arginyl-Tyrosine ⇌ arginine + threonine + tyrosine | cytosol | - | - | -
Metabolism (Formation/Degradation) of ThrIleArg | 2 H2O + Threonyl-Isoleucyl-Arginine ⇌ arginine + isoleucine + threonine | cytosol | - | - | -
Metabolism (Formation/Degradation) of ThrMetArg | 2 H2O + Threonyl-Methionyl-Arginine ⇌ arginine + methionine + threonine | cytosol | - | - | -
Metabolism (Formation/Degradation) of ThrPheArg | 2 H2O + Threonyl-Phenylalanyl-Arginine ⇌ arginine + phenylalanine + threonine | cytosol | - | - | -
Metabolism (Formation/Degradation) of ThrSerArg | 2 H2O + Threonyl-Seryl-Arginine ⇌ arginine + serine + threonine | cytosol | - | - | -
Metabolism (Formation/Degradation) of ThrThrArg | 2 H2O + Threonyl-Threonyl-Arginine ⇌ arginine + 2 threonine | cytosol | - | - | -
Metabolism (Formation/Degradation) of TrpMetArg | 2 H2O + Tryptophanyl-Methionyl-Arginine ⇌ arginine + methionine + tryptophan | cytosol | - | - | -
Metabolism (Formation/Degradation) of TyrArgGlu | 2 H2O + Tyrosyl-Arginyl-Glutamate ⇌ arginine + glutamate + tyrosine | cytosol | - | - | -
Metabolism (Formation/Degradation) of TyrArgSer | 2 H2O + Tyrosyl-Arginyl-Serine ⇌ arginine + serine + tyrosine | cytosol | - | - | -
Metabolism (Formation/Degradation) of TyrAspArg | 2 H2O + Tyrosyl-Aspartyl-Arginine ⇌ arginine + aspartate + tyrosine | cytosol | - | - | -
Metabolism (Formation/Degradation) of TyrLeuArg | 2 H2O + Tyrosyl-Leucyl-Arginine ⇌ arginine + leucine + tyrosine | cytosol | - | - | -
Metabolism (Formation/Degradation) of ValArgGly | 2 H2O + Valyl-Arginyl-Glycine ⇌ arginine + glycine + valine | cytosol | - | - | -
Metabolism (Formation/Degradation) of ValPheArg | 2 H2O + Valyl-Phenylalanyl-Arginine ⇌ arginine + phenylalanine + valine | cytosol | - | - | -
Metabolism (Formation/Degradation) of ValSerArg | 2 H2O + Valyl-Seryl-Arginine ⇌ arginine + serine + valine | cytosol | - | - | -
Metabolism (Formation/Degradation) of CysSerMet | 2 H2O + Cystyl-Seryl-Methionine ⇌ cysteine + methionine + serine | cytosol | - | - | -
Metabolism (Formation/Degradation) of AsnCysCys | 2 H2O + Asparaginyl-Cysteinyl-Cysteine ⇌ asparagine + 2 cysteine | cytosol | - | - | -
Metabolism (Formation/Degradation) of AsnMetPro | 2 H2O + Asparaginyl-Methionyl-Proline ⇌ asparagine + methionine + proline | cytosol | - | - | -
Metabolism (Formation/Degradation) of AsnPheAsp | 2 H2O + Asparaginyl-Phenylalanyl-Aspartate ⇌ asparagine + aspartate + phenylalanine | cytosol | - | - | -
Metabolism (Formation/Degradation) of AsnPheCys | 2 H2O + Asparaginyl-Phenylalanyl-Cysteine ⇌ asparagine + cysteine + phenylalanine | cytosol | - | - | -
Metabolism (Formation/Degradation) of AsntyrGly | 2 H2O + Asparaginyl-Tyrosyl-Glycine ⇌ asparagine + glycine + tyrosine | cytosol | - | - | -
Metabolism (Formation/Degradation) of AsntyrPhe | 2 H2O + Asparaginyl-Tyrosyl-Phenylalanine ⇌ asparagine + phenylalanine + tyrosine | cytosol | - | - | -
Metabolism (Formation/Degradation) of AsntyrThr | 2 H2O + Asparaginyl-Tyrosyl-Threonine ⇌ asparagine + threonine + tyrosine | cytosol | - | - | -
Metabolism (Formation/Degradation) of AspAsnGlu | 2 H2O + Aspartyl-Asparaginyl-Glutamate ⇌ asparagine + aspartate + glutamate | cytosol | - | - | -
Metabolism (Formation/Degradation) of AspValAsn | 2 H2O + Aspartyl-Valyl-Asparagine ⇌ asparagine + aspartate + valine | cytosol | - | - | -
Metabolism (Formation/Degradation) of CysAsnMet | 2 H2O + Cystyl-Asparaginyl-Methionine ⇌ asparagine + cysteine + methionine | cytosol | - | - | -
Metabolism (Formation/Degradation) of CystyrAsn | 2 H2O + Cystyl-Tyrosyl-Asparagine ⇌ asparagine + cysteine + tyrosine | cytosol | - | - | -
Metabolism (Formation/Degradation) of GlnAsnGln | 2 H2O + Glutaminyl-Asparaginyl-Glutamine ⇌ asparagine + 2 glutamine | cytosol | - | - | -
Metabolism (Formation/Degradation) of GluAsnLeu | 2 H2O + Glutaminyl-Asparaginyl-Leucine ⇌ asparagine + glutamate + leucine | cytosol | - | - | -
Metabolism (Formation/Degradation) of GlyHisAsn | 2 H2O + Glycyl-Histidyl-Asparagine ⇌ asparagine + glycine + histidine | cytosol | - | - | -
Metabolism (Formation/Degradation) of IleAsnHis | 2 H2O + Isoleucyl-Asparaginyl-Histidine ⇌ asparagine + histidine + isoleucine | cytosol | - | - | -
Metabolism (Formation/Degradation) of LeuAsnAsp | 2 H2O + Leucyl-Asparaginyl-Aspartate ⇌ asparagine + aspartate + leucine | cytosol | - | - | -
Metabolism (Formation/Degradation) of MetAsntyr | 2 H2O + Methionyl-Asparaginyl-Tyrosine ⇌ asparagine + methionine + tyrosine | cytosol | - | - | -
Metabolism (Formation/Degradation) of PheAsnMet | 2 H2O + Phenylalanyl-Asparaginyl-Methionine ⇌ asparagine + methionine + phenylalanine | cytosol | - | - | -
Metabolism (Formation/Degradation) of PhePheAsn | 2 H2O + Phenylalanyl-Phenylalaninyl-Asparagine ⇌ asparagine + 2 phenylalanine | cytosol | - | - | -
Metabolism (Formation/Degradation) of ProAsnCys | 2 H2O + Prolyl-Asparaginyl-Cysteine ⇌ asparagine + cysteine + proline | cytosol | - | - | -
Metabolism (Formation/Degradation) of ThrAsntyr | 2 H2O + Threonyl-Asparaginyl-Tyrosine ⇌ asparagine + threonine + tyrosine | cytosol | - | - | -
Metabolism (Formation/Degradation) of ValHisAsn | 2 H2O + Valyl-Histidyl-Asparagine ⇌ asparagine + histidine + valine | cytosol | - | - | -
Metabolism (Formation/Degradation) of AspHisCys | 2 H2O + Aspartyl-Histidyl-Cysteine ⇌ aspartate + cysteine + histidine | cytosol | - | - | -
Metabolism (Formation/Degradation) of AspGlu | H2O + Aspartyl-Glutamate ⇌ aspartate + glutamate | cytosol | - | - | -
Metabolism (Formation/Degradation) of AspGluPro | 2 H2O + Aspartyl-Glutamyl-Proline ⇌ aspartate + glutamate + proline | cytosol | - | - | -
Metabolism (Formation/Degradation) of AspGluTrp | 2 H2O + Aspartyl-Glutamyl-Tryptophan ⇌ aspartate + glutamate + tryptophan | cytosol | - | - | -
Metabolism (Formation/Degradation) of AspHisPro | 2 H2O + Aspartyl-Histidyl-Proline ⇌ aspartate + histidine + proline | cytosol | - | - | -
Metabolism (Formation/Degradation) of AspLysGlu | 2 H2O + Aspartyl-Lysyl-Glutamate ⇌ aspartate + glutamate + lysine | cytosol | - | - | -
Metabolism (Formation/Degradation) of AspLysHis | 2 H2O + Aspartyl-Lysyl-Histidine ⇌ aspartate + histidine + lysine | cytosol | - | - | -
Metabolism (Formation/Degradation) of AspMetAsp | 2 H2O + Aspartyl-Methionyl-Aspartate ⇌ 2 aspartate + methionine | cytosol | - | - | -
Metabolism (Formation/Degradation) of AspProLys | 2 H2O + Aspartyl-Prolyl-Lysine ⇌ aspartate + lysine + proline | cytosol | - | - | -
Metabolism (Formation/Degradation) of CysAspPhe | 2 H2O + Cystyl-Aspartyl-Phenylalanine ⇌ aspartate + cysteine + phenylalanine | cytosol | - | - | -
Metabolism (Formation/Degradation) of HisAsp | H2O + Histidyl-Aspartate ⇌ aspartate + histidine | cytosol | - | - | -
Metabolism (Formation/Degradation) of IleAsp | H2O + Isolecyl-Aspartate ⇌ aspartate + isoleucine | cytosol | - | - | -
Metabolism (Formation/Degradation) of LeuAspLys | 2 H2O + Leucyl-Aspartyl-Lysine ⇌ aspartate + leucine + lysine | cytosol | - | - | -
Metabolism (Formation/Degradation) of PheAsp | H2O + Phenylalanyl-Aspartate ⇌ aspartate + phenylalanine | cytosol | - | - | -
Metabolism (Formation/Degradation) of PheLeuAsp | 2 H2O + Phenylalanyl-Leucyl-Aspartate ⇌ aspartate + leucine + phenylalanine | cytosol | - | - | -
Metabolism (Formation/Degradation) of TrpAspAsp | 2 H2O + Tryptophanyl-Aspartyl-Aspartate ⇌ 2 aspartate + tryptophan | cytosol | - | - | -
Metabolism (Formation/Degradation) of TrpValAsp | 2 H2O + Tryptophanyl-Valyl-Aspartate ⇌ aspartate + tryptophan + valine | cytosol | - | - | -
Metabolism (Formation/Degradation) of TrpGlyAsp | 2 H2O + Tryptophanyl-Glycyl-Aspartate ⇌ aspartate + glycine + tryptophan | cytosol | - | - | -
Metabolism (Formation/Degradation) of GlyHisLys | 2 H2O + Glycyl-Histidyl-Lysine ⇌ glycine + histidine + lysine | cytosol | - | - | -
Metabolism (Formation/Degradation) of GlyLysCys | 2 H2O + Glycyl-Lysyl-Cysteine ⇌ cysteine + glycine + lysine | cytosol | - | - | -
Metabolism (Formation/Degradation) of CysCys | H2O + Cystyl-Cysteine ⇌ 2 cysteine | cytosol | - | - | -
Metabolism (Formation/Degradation) of CysGlnMet | 2 H2O + Cystyl-Glutaminyl-Methionine ⇌ cysteine + glutamine + methionine | cytosol | - | - | -
Metabolism (Formation/Degradation) of CysGluHis | 2 H2O + Cystyl-Glutamyl-Histidine ⇌ cysteine + glutamate + histidine | cytosol | - | - | -
Metabolism (Formation/Degradation) of CysGluTrp | 2 H2O + Cystyl-Glutamyl-Tryptophan ⇌ cysteine + glutamate + tryptophan | cytosol | - | - | -
Metabolism (Formation/Degradation) of CysLeuThr | 2 H2O + Cystyl-Leucyl-Threonine ⇌ cysteine + leucine + threonine | cytosol | - | - | -
Metabolism (Formation/Degradation) of HisCysCys | 2 H2O + Histidyl-Cystyl-Cysteine ⇌ 2 cysteine + histidine | cytosol | - | - | -
Metabolism (Formation/Degradation) of LysCysHis | 2 H2O + Lysyl-Cysteinyl-Histidine ⇌ cysteine + histidine + lysine | cytosol | - | - | -
Metabolism (Formation/Degradation) of ProCys | H2O + Prolyl-Cysteine ⇌ cysteine + proline | cytosol | - | - | -
Metabolism (Formation/Degradation) of TyrCysGly | 2 H2O + Tyrosyl-Cysteinyl-Glycine ⇌ cysteine + glycine + tyrosine | cytosol | - | - | -
Metabolism (Formation/Degradation) of TyrCysThr | 2 H2O + Tyrosyl-Cysteinyl-Threonine ⇌ cysteine + threonine + tyrosine | cytosol | - | - | -
Metabolism (Formation/Degradation) of GluThr | H2O + Glutamyl-Threonine ⇌ glutamate + threonine | cytosol | - | - | -
Metabolism (Formation/Degradation) of GlnProGlu | 2 H2O + Glutaminyl-Prolyl-Glutamate ⇌ glutamate + glutamine + proline | cytosol | - | - | -
Metabolism (Formation/Degradation) of GlnTrpGlu | 2 H2O + Glutaminyl-Tryptophanyl-Glutamate ⇌ glutamate + glutamine + tryptophan | cytosol | - | - | -
Metabolism (Formation/Degradation) of GluGlu | H2O + Glutamyl-Glutamate ⇌ 2 glutamate | cytosol | - | - | -
Metabolism (Formation/Degradation) of GluIleLys | 2 H2O + Glutamyl-Isoleucyl-Lysine ⇌ glutamate + isoleucine + lysine | cytosol | - | - | -
Metabolism (Formation/Degradation) of GluLeu | H2O + Glutamyl-Leucine ⇌ glutamate + leucine | cytosol | - | - | -
Metabolism (Formation/Degradation) of GluMet | H2O + Glutamyl-Methionine ⇌ glutamate + methionine | cytosol | - | - | -
Metabolism (Formation/Degradation) of GluMetHis | 2 H2O + Glutamyl-Methioninyl-Histidine ⇌ glutamate + histidine + methionine | cytosol | - | - | -
Metabolism (Formation/Degradation) of GluThrLys | 2 H2O + Glutamyl-Threonyl-Lysine ⇌ glutamate + lysine + threonine | cytosol | - | - | -
Metabolism (Formation/Degradation) of HisGlu | H2O + Histidyl-Glutamate ⇌ glutamate + histidine | cytosol | - | - | -
Metabolism (Formation/Degradation) of HisGluGln | 2 H2O + Histidyl-Glutamyl-Glutamine ⇌ glutamate + glutamine + histidine | cytosol | - | - | -
Metabolism (Formation/Degradation) of HisLysGlu | 2 H2O + Histidyl-Lysyl-Glutamate ⇌ glutamate + histidine + lysine | cytosol | - | - | -
Metabolism (Formation/Degradation) of IleGlnGlu | 2 H2O + Isolecyl-Glutaminyl-Glutamate ⇌ glutamate + glutamine + isoleucine | cytosol | - | - | -
Metabolism (Formation/Degradation) of LysGluGlu | 2 H2O + Lysyl-Glutamyl-Glutamate ⇌ 2 glutamate + lysine | cytosol | - | - | -
Metabolism (Formation/Degradation) of ProGluLys | 2 H2O + Prolyl-Glutamatsyl-Lysine ⇌ glutamate + lysine + proline | cytosol | - | - | -
Metabolism (Formation/Degradation) of SerGlyGlu | 2 H2O + Seryl-Glycyl-Glutamate ⇌ glutamate + glycine + serine | cytosol | - | - | -
Metabolism (Formation/Degradation) of ThrGlnGlu | 2 H2O + Threonyl-Glutaminyl-Glutamate ⇌ glutamate + glutamine + threonine | cytosol | - | - | -
Metabolism (Formation/Degradation) of TrpGluGly | 2 H2O + Tryptophanyl-Glutamyl-Glycine ⇌ glutamate + glycine + tryptophan | cytosol | - | - | -
Metabolism (Formation/Degradation) of TrpGluLeu | 2 H2O + Tryptophanyl-Glutamyl-Leucine ⇌ glutamate + leucine + tryptophan | cytosol | - | - | -
Metabolism (Formation/Degradation) of TrpGluPro | 2 H2O + Tryptophanyl-Glutamyl-Proline ⇌ glutamate + proline + tryptophan | cytosol | - | - | -
Metabolism (Formation/Degradation) of TrpGlutyr | 2 H2O + Tryptophanyl-Glutamyl-Tyrosine ⇌ glutamate + tryptophan + tyrosine | cytosol | - | - | -
Metabolism (Formation/Degradation) of TrpThrGlu | 2 H2O + Tryptophanyl-Threonyl-Glutamate ⇌ glutamate + threonine + tryptophan | cytosol | - | - | -
Metabolism (Formation/Degradation) of TyrGlu | H2O + Tyrosyl-Glutamate ⇌ glutamate + tyrosine | cytosol | - | - | -
Metabolism (Formation/Degradation) of GlntyrLeu | 2 H2O + Glutaminyl-Tyrosyl-Leucine ⇌ glutamine + leucine + tyrosine | cytosol | - | - | -
Metabolism (Formation/Degradation) of GlnHisHis | 2 H2O + Glutaminyl-Histidyl-Histidine ⇌ glutamine + 2 histidine | cytosol | - | - | -
Metabolism (Formation/Degradation) of GlnHisLys | 2 H2O + Glutaminyl-Histidyl-Lysine ⇌ glutamine + histidine + lysine | cytosol | - | - | -
Metabolism (Formation/Degradation) of GlnLysLys | 2 H2O + Glutaminyl-Lysyl-Lysine ⇌ glutamine + 2 lysine | cytosol | - | - | -
Metabolism (Formation/Degradation) of GlnLysTrp | 2 H2O + Glutaminyl-Lysyl-Tryptophan ⇌ glutamine + lysine + tryptophan | cytosol | - | - | -
Metabolism (Formation/Degradation) of HisMetGln | 2 H2O + Histidyl-Methionyl-Glutamine ⇌ glutamine + histidine + methionine | cytosol | - | - | -
Metabolism (Formation/Degradation) of LysGlnPhe | 2 H2O + Lysyl-Glutaminyl-Phenylalanine ⇌ glutamine + lysine + phenylalanine | cytosol | - | - | -
Metabolism (Formation/Degradation) of MetGlntyr | 2 H2O + Methionyl-Glutaminyl-Tyrosine ⇌ glutamine + methionine + tyrosine | cytosol | - | - | -
Metabolism (Formation/Degradation) of PheGlnPhe | 2 H2O + Phenylalanyl-Glutaminyl-Phenylalanine ⇌ glutamine + 2 phenylalanine | cytosol | - | - | -
Metabolism (Formation/Degradation) of PhetyrGln | 2 H2O + Phenylalanyl-Tyrosinyl-Glutamine ⇌ glutamine + phenylalanine + tyrosine | cytosol | - | - | -
Metabolism (Formation/Degradation) of ProGlnPro | 2 H2O + Prolyl-Glutaminyl-Proline ⇌ glutamine + 2 proline | cytosol | - | - | -
Metabolism (Formation/Degradation) of ProValGln | 2 H2O + Prolyl-Valyl-Glutamine ⇌ glutamine + proline + valine | cytosol | - | - | -
Metabolism (Formation/Degradation) of ThrGlntyr | 2 H2O + Threonyl-Glutaminyl-Tyrosine ⇌ glutamine + threonine + tyrosine | cytosol | - | - | -
Metabolism (Formation/Degradation) of TrpGlnGln | 2 H2O + Tryptophanyl-Glutaminyl-Glutamine ⇌ 2 glutamine + tryptophan | cytosol | - | - | -
Metabolism (Formation/Degradation) of TrptyrGln | 2 H2O + Tryptophanyl-Tyrosyl-Glutamine ⇌ glutamine + tryptophan + tyrosine | cytosol | - | - | -
Metabolism (Formation/Degradation) of HisTrpHis | 2 H2O + Histidyl-Tryptophanyl-Histidine ⇌ 2 histidine + tryptophan | cytosol | - | - | -
Metabolism (Formation/Degradation) of GlyValHis | 2 H2O + Glycyl-Valyl-Histidine ⇌ glycine + histidine + valine | cytosol | - | - | -
Metabolism (Formation/Degradation) of GlyLysPhe | 2 H2O + Glycyl-Lysyl-Phenylalanine ⇌ glycine + lysine + phenylalanine | cytosol | - | - | -
Metabolism (Formation/Degradation) of GlytyrLys | 2 H2O + Glycyl-Tyrosyl-Lysine ⇌ glycine + lysine + tyrosine | cytosol | - | - | -
Metabolism (Formation/Degradation) of HisGlyLys | 2 H2O + Histidyl-Lysyl-Lysine ⇌ glycine + histidine + lysine | cytosol | - | - | -
Metabolism (Formation/Degradation) of TrpGlyVal | 2 H2O + Tryptophanyl-Glycyl-Valine ⇌ glycine + tryptophan + valine | cytosol | - | - | -
Metabolism (Formation/Degradation) of IleTrptyr | 2 H2O + Isolecyl-Tryptophanyl-Tyrosine ⇌ isoleucine + tryptophan + tyrosine | cytosol | - | - | -
Metabolism (Formation/Degradation) of HisLysIle | 2 H2O + Histidyl-Lysyl-Isoleucine ⇌ histidine + isoleucine + lysine | cytosol | - | - | -
Metabolism (Formation/Degradation) of HisHisLys | 2 H2O + Histidyl-Histidyl-Lysine ⇌ 2 histidine + lysine | cytosol | - | - | -
Metabolism (Formation/Degradation) of HisLysThr | 2 H2O + Histidyl-Lysyl-Threonine ⇌ histidine + lysine + threonine | cytosol | - | - | -
Metabolism (Formation/Degradation) of HisLysVal | 2 H2O + Histidyl-Lysyl-Valine ⇌ histidine + lysine + valine | cytosol | - | - | -
Metabolism (Formation/Degradation) of HisMet | H2O + Histidyl-Methionine ⇌ histidine + methionine | cytosol | - | - | -
Metabolism (Formation/Degradation) of HisProLys | 2 H2O + Histidyl-Prolyl-Lysine ⇌ histidine + lysine + proline | cytosol | - | - | -
Metabolism (Formation/Degradation) of MetHisLys | 2 H2O + Methionyl-Histidyl-Lysine ⇌ histidine + lysine + methionine | cytosol | - | - | -
Metabolism (Formation/Degradation) of PheLeuHis | 2 H2O + Phenylalanyl-Leucyl-Histidine ⇌ histidine + leucine + phenylalanine | cytosol | - | - | -
Metabolism (Formation/Degradation) of ProHis | H2O + Prolyl-Histidine ⇌ histidine + proline | cytosol | - | - | -
Metabolism (Formation/Degradation) of ProHistyr | 2 H2O + Prolyl-Histidyl-Tyrosine ⇌ H+ + histidine + proline + tyrosine | cytosol | - | - | -
Metabolism (Formation/Degradation) of SerLysHis | 2 H2O + Seryl-Lysyl-Histidine ⇌ histidine + lysine + serine | cytosol | - | - | -
Metabolism (Formation/Degradation) of SerTrpHis | 2 H2O + Seryl-Tryptophanyl-Histidine ⇌ histidine + serine + tryptophan | cytosol | - | - | -
Metabolism (Formation/Degradation) of ThrHisHis | 2 H2O + Threonyl-Histidinyl-Histidine ⇌ 2 histidine + threonine | cytosol | - | - | -
Metabolism (Formation/Degradation) of TrpHisMet | 2 H2O + Tryptophanyl-Histidyl-Methionine ⇌ histidine + methionine + tryptophan | cytosol | - | - | -
Metabolism (Formation/Degradation) of MetMetIle | 2 H2O + Methionyl-Methionyl-Isoleucine ⇌ isoleucine + 2 methionine | cytosol | - | - | -
Metabolism (Formation/Degradation) of IleProLys | 2 H2O + Isolecyl-Prolyl-Lysine ⇌ isoleucine + lysine + proline | cytosol | - | - | -
Metabolism (Formation/Degradation) of LysPheIle | 2 H2O + Lysyl-Phenylalanyl-Isoleucine ⇌ isoleucine + lysine + phenylalanine | cytosol | - | - | -
Metabolism (Formation/Degradation) of LystyrIle | 2 H2O + Lysyl-Tyrosyl-Isoleucine ⇌ isoleucine + lysine + tyrosine | cytosol | - | - | -
Metabolism (Formation/Degradation) of TrpIleLys | 2 H2O + Tryptophanyl-Isoleucyl-Lysine ⇌ isoleucine + lysine + tryptophan | cytosol | - | - | -
Metabolism (Formation/Degradation) of TrpIleTrp | 2 H2O + Tryptophanyl-Isoleucyl-Tryptophan ⇌ isoleucine + 2 tryptophan | cytosol | - | - | -
Metabolism (Formation/Degradation) of TrpThrIle | 2 H2O + Tryptophanyl-Threonyl-Isoleucine ⇌ isoleucine + threonine + tryptophan | cytosol | - | - | -
Metabolism (Formation/Degradation) of PhePheThr | 2 H2O + Phenylalanyl-Phenylalaninyl-Threonine ⇌ 2 phenylalanine + threonine | cytosol | - | - | -
Metabolism (Formation/Degradation) of LysValPhe | 2 H2O + Lysyl-Valyl-Phenylalanine ⇌ lysine + phenylalanine + valine | cytosol | - | - | -
Metabolism (Formation/Degradation) of LysLysLys | 2 H2O + Lysyl-Lysyl-Lysine ⇌ 3 lysine | cytosol | - | - | -
Metabolism (Formation/Degradation) of LysValTrp | 2 H2O + Lysyl-Valyl-Tryptophan ⇌ lysine + tryptophan + valine | cytosol | - | - | -
Metabolism (Formation/Degradation) of PheLysPro | 2 H2O + Phenylalanyl-Lysyl-Proline ⇌ lysine + phenylalanine + proline | cytosol | - | - | -
Metabolism (Formation/Degradation) of PheThrLys | 2 H2O + Phenylalanyl-Threonyl-Lysine ⇌ lysine + phenylalanine + threonine | cytosol | - | - | -
Metabolism (Formation/Degradation) of PhetyrLys | 2 H2O + Phenylalanyl-Tyrosinyl-Lysine ⇌ lysine + phenylalanine + tyrosine | cytosol | - | - | -
Metabolism (Formation/Degradation) of ProLysPro | 2 H2O + Prolyl-Lysyl-Proline ⇌ lysine + 2 proline | cytosol | - | - | -
Metabolism (Formation/Degradation) of ProTrpLys | 2 H2O + Prolyl-Tryptophanyl-Lysine ⇌ lysine + proline + tryptophan | cytosol | - | - | -
Metabolism (Formation/Degradation) of SerPheLys | 2 H2O + Seryl-Phenylalanyl-Lysine ⇌ lysine + phenylalanine + serine | cytosol | - | - | -
Metabolism (Formation/Degradation) of TrpLys | H2O + Tryptophanyl-Lysine ⇌ lysine + tryptophan | cytosol | - | - | -
Metabolism (Formation/Degradation) of ValLystyr | 2 H2O + Valyl-Lysyl-Tyrosine ⇌ lysine + tyrosine + valine | cytosol | - | - | -
Metabolism (Formation/Degradation) of Leutyrtyr | 2 H2O + Leucyl-Tyrosyl-Tyrosine ⇌ leucine + 2 tyrosine | cytosol | - | - | -
Metabolism (Formation/Degradation) of LeuLeuTrp | 2 H2O + Leucyl-Leucyl-Tryptophan ⇌ 2 leucine + tryptophan | cytosol | - | - | -
Metabolism (Formation/Degradation) of LeuPro | H2O + Leucyl-Proline ⇌ leucine + proline | cytosol | - | - | -
Metabolism (Formation/Degradation) of LeuSerTrp | 2 H2O + Leucyl-Seryl-Tryptophan ⇌ leucine + serine + tryptophan | cytosol | - | - | -
Metabolism (Formation/Degradation) of LeuTrp | H2O + Leucyl-Tryptophan ⇌ leucine + tryptophan | cytosol | - | - | -
Metabolism (Formation/Degradation) of LeuVal | H2O + Leucyl-Valine ⇌ leucine + valine | cytosol | - | - | -
Metabolism (Formation/Degradation) of PheLeu | H2O + Phenylalanyl-Leucine ⇌ leucine + phenylalanine | cytosol | - | - | -
Metabolism (Formation/Degradation) of PheTrpLeu | 2 H2O + Phenylalanyl-Tryptophanyl-Leucine ⇌ leucine + phenylalanine + tryptophan | cytosol | - | - | -
Metabolism (Formation/Degradation) of TrpLeuVal | 2 H2O + Tryptophanyl-Leucyl-Valine ⇌ leucine + tryptophan + valine | cytosol | - | - | -
Metabolism (Formation/Degradation) of TrpProLeu | 2 H2O + Tryptophanyl-Prolyl-Leucine ⇌ leucine + proline + tryptophan | cytosol | - | - | -
Metabolism (Formation/Degradation) of ValLeuPhe | 2 H2O + Valyl-Leucyl-Phenylalanine ⇌ leucine + phenylalanine + valine | cytosol | - | - | -
Metabolism (Formation/Degradation) of MetTrpPhe | 2 H2O + Methionyl-Tryptophanyl-Phenylalanine ⇌ methionine + phenylalanine + tryptophan | cytosol | - | - | -
Metabolism (Formation/Degradation) of ThrtyrMet | 2 H2O + Threonyl-Tyrosyl-Methionine ⇌ methionine + threonine + tyrosine | cytosol | - | - | -
Metabolism (Formation/Degradation) of TrpMetVal | 2 H2O + Tryptophanyl-Methionyl-Valine ⇌ methionine + tryptophan + valine | cytosol | - | - | -
Metabolism (Formation/Degradation) of TyrValMet | 2 H2O + Tyrosyl-Valyl-Methionine ⇌ methionine + tyrosine + valine | cytosol | - | - | -
Metabolism (Formation/Degradation) of Phetyr | H2O + Phenylalanyl-Tyrosine ⇌ phenylalanine + tyrosine | cytosol | - | - | -
Metabolism (Formation/Degradation) of PhePhe | H2O + Phenylalanyl-Phenylalanine ⇌ 2 phenylalanine | cytosol | - | - | -
Metabolism (Formation/Degradation) of PheSerTrp | 2 H2O + Phenylalanyl-Seryl-Tryptophan ⇌ phenylalanine + serine + tryptophan | cytosol | - | - | -
Metabolism (Formation/Degradation) of ProPhe | H2O + Prolyl-Phenylalanine ⇌ phenylalanine + proline | cytosol | - | - | -
Metabolism (Formation/Degradation) of TrpPhe | H2O + Tryptophanyl-Phenylalanine ⇌ phenylalanine + tryptophan | cytosol | - | - | -
Metabolism (Formation/Degradation) of TyrPhetyr | 2 H2O + Tyrosyl-Phenylalanyl-Tyrosine ⇌ phenylalanine + 2 tyrosine | cytosol | - | - | -
Metabolism (Formation/Degradation) of TyrTrpPhe | 2 H2O + Tyrosyl-Tryptophanyl-Phenylalanine ⇌ phenylalanine + tryptophan + tyrosine | cytosol | - | - | -
Metabolism (Formation/Degradation) of ValTrpPhe | 2 H2O + Valyl-Tryptophanyl-Phenylalanine ⇌ phenylalanine + tryptophan + valine | cytosol | - | - | -
Metabolism (Formation/Degradation) of ProTrpThr | 2 H2O + Prolyl-Tryptophanyl-Threonine ⇌ proline + threonine + tryptophan | cytosol | - | - | -
Metabolism (Formation/Degradation) of ProProPro | 2 H2O + Prolyl-Prolyl-Proline ⇌ 3 proline | cytosol | - | - | -
Metabolism (Formation/Degradation) of TrpProVal | 2 H2O + Tryptophanyl-Prolyl-Valine ⇌ proline + tryptophan + valine | cytosol | - | - | -
Metabolism (Formation/Degradation) of ValProTrp | 2 H2O + Valyl-Prolyl-Tryptophan ⇌ proline + tryptophan + valine | cytosol | - | - | -
Metabolism (Formation/Degradation) of TrpGlyLeu | tryptophan + Glycylleucine ⇌ H2O + Tryptophanyl-Glycyl-Leucine | cytosol | - | - | -
Metabolism (Formation/Degradation) of TrpGlyPhe | tryptophan + Glycyl-Phenylalanine ⇌ H2O + Tryptophanyl-Glycyl-Phenylalanine | cytosol | - | - | -
Metabolism (Formation/Degradation) of TrpProGly | tryptophan + L-Prolinylglycine ⇌ H+ + H2O + Tryptophanyl-Prolyl-Glycine | cytosol | - | - | -
Metabolism (Formation/Degradation) of TrpSertyr | 2 H2O + Tryptophanyl-Seryl-Tyrosine ⇌ serine + tryptophan + tyrosine | cytosol | - | - | -
Metabolism (Formation/Degradation) of TrpThrtyr | 2 H2O + Tryptophanyl-Threonyl-Tyrosine ⇌ threonine + tryptophan + tyrosine | cytosol | - | - | -
Metabolism (Formation/Degradation) of TyrThr | H2O + Tyrosyl-Threonine ⇌ threonine + tyrosine | cytosol | - | - | -
Metabolism (Formation/Degradation) of Trptyrtyr | 2 H2O + Tryptophanyl-Tyrosyl-Tyrosine ⇌ tryptophan + 2 tyrosine | cytosol | - | - | -
Metabolism (Formation/Degradation) of ValTrpVal | 2 H2O + Valyl-Tryptophanyl-Valine ⇌ tryptophan + 2 valine | cytosol | - | - | -
Metabolism (Formation/Degradation) of ValVal | H2O + Valyl-Valine ⇌ 2 valine | cytosol | - | - | -
Metabolism (Formation/Degradation) of Tyrtyr | H2O + Tyrosyl-Tyrosine ⇌ 2 tyrosine | cytosol | - | - | -